PpGpp biosynthesis in Corynebacterium anserum

Class: Purine metabolism. Proteins placed by automatic annotation (unreviewed entries).

Sub-pathway: ppGpp from GTP
Step 1 of 2: GTP diphosphokinase (EC 2.7.6.5). Genes: GP473_04775 (A0A7G7YNJ9)
  GTP + ATP = guanosine 3'-diphosphate 5'-triphosphate + AMP [RHEA:22088]
